EMBL GEMs Bacillus acidiproducens DSM 23148: Valine, leucine, and isoleucine metabolism
Organism: Bacillus acidiproducens DSM 23148
17 reactions and 15 genes.
The model file names no subsystems; reactions are grouped by the subsystem or pathway that their identifiers have in BiGG, VMH, KEGG or MetaCyc, so a group may be only a fragment of its pathway.

- H2O + (S)-3-Hydroxyisobutyryl-CoA => CoA + H+ + 3-Hydroxy-2-methylpropanoate in the cytosol. 3-hydroxyisobutyryl-CoA hydrolase (EC 3.1.2.4), no gene assigned.
- H+ + 2 Pyruvate => (S)-2-Acetolactate + CO2 in the cytosol. Acetolactate synthase (EC 2.2.1.6), encoded by WP_040400073.1 or (WP_018661597.1 and WP_018661599.1).
- (R)-2,3-Dihydroxy-3-methylbutanoate + NADP+ <=> (S)-2-Acetolactate + H+ + NADPH in the cytosol. Ketol-acid reductoisomerase (2,3-dihydroxy-3-methylbutanoate) (EC 1.1.1.86), encoded by WP_018661594.1.
- O2 + 2 Isobutyryl-CoA => 2 H2O + 2 2-Methylprop-2-enoyl-CoA in the cytosol. Acyl CoA dehydrogenase  isobutyryl CoA (EC 1.3.99.2), encoded by WP_018661786.1 or WP_018664806.1 or WP_018665127.1.
- (R)-2,3-Dihydroxy-3-methylbutanoate => 3-Methyl-2-oxobutanoate + H2O in the cytosol. Dihydroxy-acid dehydratase (2,3-dihydroxy-3-methylbutanoate) (EC 4.2.1.9), encoded by WP_018661600.1 or WP_018663268.1.
- 3-Methyl-2-oxobutanoate + Acetyl-CoA + H2O => 3-Carboxy-3-hydroxy-4-methylpentanoate + CoA + H+ in the cytosol. 2-isopropylmalate synthase (EC 2.3.3.13), encoded by WP_018661592.1.
- 2-Isopropylmaleate + H2O <=> 3-Carboxy-3-hydroxy-4-methylpentanoate in the cytosol. 2-isopropylmalate hydratase (EC 4.2.1.33), encoded by WP_018661585.1 and WP_018661587.1.
- 2-Oxoglutarate + L-Valine <=> 3-Methyl-2-oxobutanoate + L-Glutamate in the cytosol. Valine transaminase (EC 2.6.1.6), encoded by WP_018665307.1.
- 2-Oxoglutarate + L-Isoleucine <=> (S)-3-Methyl-2-oxopentanoate + L-Glutamate in the cytosol. Isoleucine transaminase (EC 2.6.1.42), encoded by WP_018665307.1.
- 2-Oxoglutarate + L-Leucine <=> 4-Methyl-2-oxopentanoate + L-Glutamate in the cytosol. Leucine transaminase (EC 2.6.1.67), encoded by WP_018665307.1.
- 3-Carboxy-2-hydroxy-4-methylpentanoate + NAD+ => 3-Carboxy-4-methyl-2-oxopentanoate + H+ + NADH in the cytosol. 3-isopropylmalate dehydrogenase (EC 1.1.1.85), encoded by WP_018661589.1.
- 3-Carboxy-4-methyl-2-oxopentanoate + H+ => 4-Methyl-2-oxopentanoate + CO2 in the cytosol. 2-Oxo-4-methyl-3-carboxypentanoate decarboxylation (EC 1.1.1.85), spontaneous (no gene).
- 3-Carboxy-2-hydroxy-4-methylpentanoate <=> 2-Isopropylmaleate + H2O in the cytosol. 3-isopropylmalate dehydratase (EC 4.2.1.33), encoded by WP_018661585.1 and WP_018661587.1.
- L-Threonine => 2-Oxobutanoate + Ammonium in the cytosol. L-threonine deaminase (EC 4.3.1.19), encoded by WP_051086207.1.
- 2-Oxobutanoate + H+ + Pyruvate => (S)-2-Aceto-2-hydroxybutanoate + CO2 in the cytosol. 2-aceto-2-hydroxybutanoate synthase (EC 2.2.1.6), encoded by WP_040400073.1 or (WP_018661597.1 and WP_018661599.1).
- (S)-2-Aceto-2-hydroxybutanoate + H+ + NADPH <=> (R)-2,3-Dihydroxy-3-methylpentanoate + NADP+ in the cytosol. Ketol-acid reductoisomerase (2-Acetolactate) (EC 1.1.1.86), encoded by WP_018661594.1.
- (R)-2,3-Dihydroxy-3-methylpentanoate => (S)-3-Methyl-2-oxopentanoate + H2O in the cytosol. Dihydroxy-acid dehydratase (2,3-dihydroxy-3-methylpentanoate) (EC 4.2.1.9), encoded by WP_018661600.1 or WP_018663268.1.

Genes: WP_040400073.1, WP_018661597.1, WP_018661599.1, WP_018661786.1, WP_018664806.1, WP_018665127.1, WP_018661600.1, WP_018663268.1, WP_018665307.1, WP_018661589.1, WP_018661585.1, WP_018661587.1, WP_018661592.1, WP_018661594.1, WP_051086207.1